ORUFI01G04360 targets (part 5 of 8)
Oryza rufipogon, PlantRegMap

Method: promoter scan with the factor's binding motif, no further support

Genes with the motif in their promoter, continued:
ORUFI07G26140, ORUFI05G03390, ORUFI02G33650, ORUFI01G12490, ORUFI04G28570, ORUFI03G02990, ORUFI02G07850, ORUFI01G06450, ORUFI11G21070, ORUFI03G36120, ORUFI08G26180, ORUFI11G13360, ORUFI08G06030, ORUFI07G01360, ORUFI04G32170, EPlORUG00000002334, ORUFI01G07240, ORUFI05G08340, ORUFI01G19180, ORUFI01G36650, ORUFI06G20130, ORUFI04G25510, ORUFI04G07700, ORUFI09G17000, ORUFI06G07250,
ORUFI04G14680, ORUFI05G05800, ORUFI01G29270, ORUFI02G25150, ORUFI09G05530, ORUFI06G11120, ORUFI01G38070, ORUFI12G21180, ORUFI10G11720, ORUFI11G09800, ORUFI10G12150, ORUFI01G17790, EPlORUG00000000153, ORUFI08G00180, ORUFI10G08000, ORUFI08G16060, ORUFI07G25200, ORUFI03G30160, ORUFI01G45980, ORUFI02G07140, ORUFI08G09260, ORUFI11G09980, ORUFI07G19810, ORUFI03G31420, ORUFI07G07800,
ORUFI02G31990, ORUFI03G16040, ORUFI02G37550, ORUFI09G01690, ORUFI01G48220, ORUFI06G01600, ORUFI05G07810, ORUFI07G25360, ORUFI06G25140, ORUFI03G15580, ORUFI01G47420, ORUFI01G46360, ORUFI05G00020, ORUFI06G29970, ORUFI02G08590, ORUFI02G33920, ORUFI10G11750, ORUFI03G00190, ORUFI09G20920, ORUFI06G17950, ORUFI12G16730, ORUFI01G47060, ORUFI02G37390, ORUFI06G13420, ORUFI08G12600,
ORUFI04G22370, ORUFI11G10950, ORUFI03G25660, ORUFI08G08060, ORUFI05G24740, ORUFI01G15910, ORUFI01G32350, ORUFI08G12260, ORUFI01G48970, ORUFI08G00920, EPlORUG00000001040, ORUFI10G01410, ORUFI05G09380, ORUFI06G05920, ORUFI05G10620, ORUFI03G31290, ORUFI07G23330, ORUFI10G20150, ORUFI06G23240, ORUFI01G08380, ORUFI03G12870, ORUFI01G09500, ORUFI05G17610, ORUFI09G05120, ORUFI10G17150,
ORUFI02G08860, ORUFI07G04720, ORUFI01G42210, ORUFI04G08380, ORUFI03G37220, EPlORUG00000000525, ORUFI08G19520, ORUFI09G19640, ORUFI11G15830, ORUFI02G20530, ORUFI05G15510, ORUFI03G16870, ORUFI02G06180, ORUFI04G06840, EPlORUG00000000343, ORUFI10G04360, ORUFI01G22730, ORUFI06G16380, ORUFI02G05830, ORUFI08G02420, ORUFI01G41160, ORUFI01G26180, ORUFI07G28170, ORUFI02G12770, ORUFI07G07840,
ORUFI08G14020, ORUFI06G26650, ORUFI03G22050, ORUFI09G17160, ORUFI11G17720, ORUFI05G01330, ORUFI01G45590, ORUFI07G24230, ORUFI07G01030, ORUFI07G15720, ORUFI06G27090, ORUFI02G26570, ORUFI03G17260, ORUFI04G16760, ORUFI12G06820, ORUFI01G31800, ORUFI10G19960, ORUFI10G05670, ORUFI01G05860, ORUFI10G18580, ORUFI07G21580, ORUFI06G07420, ORUFI04G30950, ORUFI12G05650, ORUFI01G05960,
ORUFI07G25550, ORUFI06G13380, ORUFI07G02360, ORUFI04G24980, ORUFI12G19790, ORUFI05G02170, ORUFI01G12060, ORUFI03G13250, ORUFI09G17750, ORUFI01G47590, ORUFI02G14180, ORUFI11G03560, ORUFI08G17940, ORUFI04G11890, ORUFI03G02510, ORUFI03G25880, ORUFI05G27410, ORUFI06G16000, EPlORUG00000002959, ORUFI07G06090, ORUFI10G14240, ORUFI09G19120, ORUFI10G14060, ORUFI10G14500, ORUFI12G20900,
ORUFI03G14440, ORUFI08G02630, ORUFI08G00640, ORUFI02G18870, ORUFI02G04110, ORUFI08G23150, ORUFI04G29070, ORUFI03G36130, ORUFI12G14630, ORUFI01G17210, ORUFI04G04450, ORUFI05G07270, ORUFI01G37540, ORUFI11G20110, ORUFI07G08440, ORUFI09G15960, ORUFI08G07650, ORUFI05G17600, ORUFI03G40810, ORUFI02G16080, ORUFI05G11230, ORUFI12G15790, ORUFI04G26510, ORUFI11G16520, ORUFI09G09490,
ORUFI06G11060, ORUFI02G14320, ORUFI12G09410, ORUFI03G16240, ORUFI07G27420, ORUFI02G13830, ORUFI10G08760, ORUFI04G30250, ORUFI03G27980, ORUFI03G39280, ORUFI03G31730, ORUFI02G04830, ORUFI03G04010, ORUFI11G17930, ORUFI08G08770, ORUFI07G05400, ORUFI02G31070, ORUFI03G35200, ORUFI11G00100, ORUFI02G18740, ORUFI02G23760, ORUFI10G19460, ORUFI12G15640, ORUFI12G00720, ORUFI09G16720,
ORUFI05G17680, ORUFI12G13620, ORUFI06G17310, ORUFI09G03960, ORUFI12G14260, ORUFI07G03170, ORUFI12G14790, ORUFI03G19370, ORUFI03G03530, ORUFI03G17150, ORUFI07G23750, ORUFI03G28850, ORUFI12G15210, ORUFI07G24970, ORUFI07G22750, ORUFI06G18490, ORUFI07G03160, ORUFI01G34130, EPlORUG00000002564, ORUFI01G15680, ORUFI11G15490, ORUFI04G21350, ORUFI02G12850, ORUFI04G12560, ORUFI04G14400,
ORUFI04G28660, ORUFI08G08960, ORUFI10G17400, ORUFI01G36580, ORUFI10G08830, ORUFI08G23680, ORUFI02G03930, ORUFI07G24170, ORUFI10G08540, ORUFI05G05100, ORUFI11G05750, ORUFI05G06710, ORUFI04G15910, ORUFI10G00020, ORUFI03G28980, ORUFI10G04120, ORUFI11G08090, ORUFI03G19570, ORUFI02G16930, ORUFI02G25880, ORUFI01G36120, ORUFI09G06660, ORUFI07G19720, ORUFI07G14870, ORUFI06G17970,
ORUFI02G08740, ORUFI04G09760, ORUFI03G27850, ORUFI01G35250, ORUFI11G04130, ORUFI01G41430, ORUFI09G17120, ORUFI11G22050, ORUFI02G03060, ORUFI03G27040, ORUFI05G04260, ORUFI07G01650, ORUFI05G17200, ORUFI01G13580, ORUFI01G09820, ORUFI03G23180, ORUFI01G22130, ORUFI05G26730, ORUFI06G05930, ORUFI10G20210, ORUFI12G07540, ORUFI01G02870, ORUFI01G41780, ORUFI11G01230, ORUFI07G15160,
ORUFI02G09940, ORUFI02G09550, ORUFI11G06260, ORUFI05G21170, ORUFI05G06970, ORUFI03G19690, ORUFI10G02860, ORUFI01G02100, ORUFI07G21680, ORUFI02G38050, ORUFI12G08020, ORUFI09G05650, ORUFI10G01240, ORUFI01G09990, ORUFI10G18490, ORUFI06G28880, ORUFI02G01700, ORUFI02G03780, ORUFI01G40870, ORUFI08G19860, ORUFI01G35180, ORUFI02G06140, ORUFI11G02330, EPlORUG00000002465, ORUFI04G16240,
ORUFI03G23740, ORUFI02G16780, ORUFI07G23300, ORUFI08G05370, ORUFI04G07580, ORUFI06G30210, ORUFI10G00180, ORUFI01G35100, ORUFI11G14140, ORUFI07G21010, ORUFI09G14210, ORUFI03G06060, ORUFI05G07640, ORUFI02G07300, ORUFI09G11510, ORUFI09G19980, ORUFI01G43770, ORUFI11G06690, ORUFI01G21600, ORUFI04G14760, ORUFI10G10480, ORUFI11G20320, ORUFI04G32250, ORUFI07G25720, ORUFI07G25330,
ORUFI10G20450, ORUFI04G15840, ORUFI08G10160, ORUFI04G23550, ORUFI08G01670, ORUFI03G02470, ORUFI09G18390, ORUFI07G19470, ORUFI06G18390, ORUFI10G12560, ORUFI07G19960, ORUFI02G14940, ORUFI10G02610, ORUFI03G18340, ORUFI06G24360, ORUFI12G19290, ORUFI03G17930, ORUFI04G18430, ORUFI07G01620, ORUFI08G17260, ORUFI09G10710, ORUFI01G12480, ORUFI08G12770, ORUFI12G21100, ORUFI01G47550,
ORUFI02G12450, ORUFI12G19600, ORUFI03G24160, ORUFI08G03630, ORUFI07G18660, ORUFI03G29110, ORUFI01G06480, ORUFI10G08440, ORUFI08G17000, ORUFI01G29730, ORUFI09G13010, ORUFI12G00670, ORUFI10G16040, ORUFI02G10490, ORUFI01G07600, ORUFI02G09040, ORUFI08G09560, ORUFI11G02760, ORUFI10G20740, ORUFI02G03610, ORUFI09G09110, ORUFI07G20630, ORUFI11G03040, ORUFI04G00870, ORUFI08G23940,
ORUFI08G17930, ORUFI07G13670, ORUFI04G16710, ORUFI06G13680, ORUFI02G25710, ORUFI12G05820, ORUFI04G20140, EPlORUG00000001896, ORUFI01G42100, ORUFI11G03350, ORUFI01G05500, ORUFI01G44790, ORUFI06G20730, ORUFI07G15090, ORUFI11G18710, ORUFI04G11200, ORUFI04G29220, ORUFI02G18430, ORUFI05G05370, ORUFI11G21170, ORUFI06G07130, ORUFI05G03670, ORUFI12G03890, ORUFI05G02740, ORUFI03G28910,
ORUFI07G02550, ORUFI10G14960, ORUFI01G08390, EPlORUG00000001836, ORUFI12G20420, ORUFI03G37340, ORUFI05G19210, ORUFI03G12970, ORUFI04G21000, ORUFI04G32050, ORUFI05G16500, ORUFI01G21320, ORUFI04G12150, EPlORUG00000002949, ORUFI04G13400, ORUFI09G09260, ORUFI03G38980, ORUFI07G01010, ORUFI06G19240, ORUFI08G13290, ORUFI01G40210, ORUFI01G10310, ORUFI04G31740, ORUFI08G21620, ORUFI12G13210,
ORUFI09G19610, ORUFI08G24980, ORUFI07G05460, ORUFI11G02000, ORUFI09G01300, ORUFI02G26360, ORUFI03G18330, ORUFI08G17200, ORUFI07G24560, ORUFI10G11900, ORUFI06G10110, EPlORUG00000000624, ORUFI07G22420, EPlORUG00000002664, ORUFI11G25340, ORUFI12G20280, ORUFI03G06400, ORUFI03G07380, ORUFI07G01760, ORUFI02G00770, ORUFI01G04680, ORUFI02G09090, ORUFI01G22350, ORUFI06G10910, ORUFI01G04040,
ORUFI01G48110, ORUFI10G19320, ORUFI04G00360, ORUFI09G06570, ORUFI03G42930, ORUFI11G20230, ORUFI01G28440, ORUFI03G15270, ORUFI10G06960, ORUFI11G01370, ORUFI06G18240, ORUFI01G43700, ORUFI08G20110, ORUFI11G03170, ORUFI02G00590, ORUFI01G30500, ORUFI09G10050, ORUFI02G26550, ORUFI07G17130, ORUFI06G03150, ORUFI01G03550, ORUFI12G02420, ORUFI10G05350, ORUFI01G33540, ORUFI01G26900,
ORUFI07G07780, ORUFI07G21810, ORUFI02G08110, ORUFI09G12850, ORUFI06G12990, ORUFI01G02780, ORUFI07G08110, ORUFI10G14100, ORUFI05G00530, ORUFI05G10100, ORUFI07G20730, ORUFI12G05700, ORUFI02G13050, ORUFI02G05720, ORUFI01G34250, ORUFI01G39580, ORUFI11G15860, ORUFI10G04110, ORUFI05G14750, ORUFI07G16510, ORUFI09G13510, ORUFI09G10180, ORUFI05G11400, ORUFI05G03210, ORUFI07G18000,
ORUFI01G11510, ORUFI04G31480, ORUFI03G28570, ORUFI02G32530, ORUFI06G06190, ORUFI06G19640, ORUFI12G16180, ORUFI08G00620, ORUFI06G26100, ORUFI07G26320, ORUFI12G18600, ORUFI10G20280, ORUFI05G28480, ORUFI06G07980, ORUFI10G00480, ORUFI09G06050, ORUFI03G17350, ORUFI12G20460, ORUFI01G41650, ORUFI06G01790, ORUFI02G34330, ORUFI03G19940, ORUFI03G23700, ORUFI06G23420, ORUFI05G08720,
ORUFI10G15070, ORUFI10G02060, ORUFI10G12160, ORUFI04G05950, ORUFI06G09570, ORUFI03G17750, ORUFI01G32520, ORUFI11G06810, ORUFI07G07130, ORUFI09G14120, ORUFI03G25870, ORUFI01G06160, ORUFI01G02070, ORUFI11G04740, ORUFI01G10780, ORUFI06G25260, ORUFI02G12240, ORUFI08G15490, ORUFI04G19560, ORUFI08G08370, ORUFI12G18820, ORUFI01G16480, EPlORUG00000000110, ORUFI02G08980, ORUFI10G03820,
ORUFI03G37860, ORUFI01G42160, ORUFI05G14280, ORUFI01G36900, ORUFI09G19390, ORUFI08G20130, ORUFI07G24300, ORUFI06G09390, ORUFI10G11140, ORUFI12G14400, ORUFI06G05370, ORUFI10G03140, ORUFI02G10310, ORUFI06G00190, ORUFI01G48750, ORUFI11G23130, ORUFI03G43240, ORUFI01G29970, ORUFI04G12650, ORUFI03G19950, ORUFI10G07090, ORUFI04G11360, ORUFI01G23070, ORUFI03G16610, ORUFI03G37110,
ORUFI05G26810, ORUFI02G19640, ORUFI01G48290, ORUFI01G35380, ORUFI07G08700, ORUFI04G13770, ORUFI05G20630, ORUFI08G09710, ORUFI11G21570, ORUFI05G22710, ORUFI05G00080, ORUFI05G21520, ORUFI11G01380, ORUFI03G14930, ORUFI12G14710, ORUFI07G21510, ORUFI10G03030, ORUFI10G15970, ORUFI08G11980, ORUFI01G10400, ORUFI06G10590, ORUFI07G23370, ORUFI03G22700, ORUFI06G26810, ORUFI07G12230,
ORUFI05G19770, ORUFI08G03610, ORUFI05G28240, ORUFI08G24110, ORUFI03G10230, ORUFI03G19310, ORUFI06G13920, ORUFI04G19710, ORUFI06G14910, ORUFI03G36830, ORUFI12G01690, ORUFI03G08490, ORUFI04G09950, ORUFI06G11410, ORUFI10G10820, ORUFI03G14050, ORUFI01G16810, ORUFI06G01650, ORUFI09G00290, ORUFI02G08010, ORUFI08G17540, ORUFI04G05940, ORUFI05G03850, ORUFI05G01080, ORUFI10G17220,
ORUFI03G38300, ORUFI09G16820, ORUFI04G21730, EPlORUG00000000441, ORUFI03G39360, ORUFI06G23350, ORUFI03G17160, ORUFI09G20570, ORUFI05G00450, ORUFI03G42480, ORUFI12G18000, ORUFI02G05700, ORUFI02G38890, ORUFI01G28080, ORUFI11G18680, ORUFI07G21750, ORUFI03G20290, ORUFI05G08970, ORUFI02G19980, ORUFI05G27060, ORUFI02G10660, ORUFI06G24420, ORUFI06G09030, ORUFI10G10770, ORUFI01G02180,
ORUFI04G08430, ORUFI12G00910, ORUFI05G16650, ORUFI06G05690, ORUFI04G01080, ORUFI10G14680, ORUFI01G33570, ORUFI06G07610, ORUFI12G11750, ORUFI07G24650, ORUFI04G31500, ORUFI02G26680, ORUFI03G18290, ORUFI08G25380, ORUFI06G27530, ORUFI08G21760, ORUFI07G23950, ORUFI06G06530, ORUFI03G12960, ORUFI05G01650, ORUFI05G07350, ORUFI05G06290, ORUFI03G40090, ORUFI08G07350, ORUFI01G21860,
ORUFI04G30770, ORUFI02G37740, ORUFI11G17170, ORUFI02G07100, ORUFI08G20000, ORUFI08G02950, ORUFI03G14900, ORUFI01G43580, ORUFI03G31410, ORUFI04G18270, ORUFI01G48120, ORUFI01G39180, ORUFI05G22050, ORUFI01G32330, ORUFI04G14620, ORUFI09G10740, ORUFI01G45660, ORUFI09G20170, ORUFI01G13940, ORUFI05G16800, ORUFI11G18100, ORUFI04G22340, ORUFI07G25540, EPlORUG00000000426, ORUFI11G22840,
EPlORUG00000000310, ORUFI04G32000, ORUFI05G22270, ORUFI02G09810, ORUFI02G35080, ORUFI06G23030, ORUFI05G20390, ORUFI12G17240, ORUFI11G01790, ORUFI07G15680, ORUFI05G28870, ORUFI05G14390, ORUFI09G12700, ORUFI01G16560, ORUFI03G06140, ORUFI05G15770, ORUFI06G08440, ORUFI06G21990, ORUFI02G25210, ORUFI12G04420, ORUFI05G03060, ORUFI05G11890, ORUFI03G38860, ORUFI04G19690, ORUFI03G21340,
ORUFI05G02520, ORUFI11G15270, ORUFI03G39300, ORUFI04G15380, ORUFI07G21370, ORUFI02G15760, ORUFI07G26090, ORUFI12G20880, ORUFI10G06220, ORUFI01G03880, ORUFI05G14160, ORUFI02G10860, ORUFI01G24810, ORUFI02G38680, ORUFI02G04730, ORUFI04G25000, ORUFI10G11270, ORUFI08G22970, ORUFI05G29480, ORUFI10G00030, ORUFI02G22630, ORUFI04G26430, ORUFI12G08930, ORUFI04G02850, ORUFI04G08340,
ORUFI07G27660, ORUFI12G15030, ORUFI01G23730, ORUFI11G03150, ORUFI02G08570, ORUFI01G37750, ORUFI08G09120, ORUFI12G17910, ORUFI11G08380, ORUFI01G12810, ORUFI04G08160, ORUFI10G04060, ORUFI11G06070, ORUFI03G18090, ORUFI07G09740, ORUFI03G08060, ORUFI01G15850, ORUFI04G01120, ORUFI05G15270, ORUFI09G22150, ORUFI08G03900, ORUFI05G05390, ORUFI10G18470, ORUFI06G28770, ORUFI07G25290,
ORUFI02G29680, ORUFI07G08510, ORUFI11G05260, ORUFI01G31070, ORUFI01G14880, ORUFI03G11840, ORUFI06G24200, ORUFI06G22860, ORUFI01G00900, ORUFI12G05400, ORUFI01G07960, ORUFI04G23910, ORUFI12G14740, ORUFI04G08590, ORUFI04G25520, ORUFI02G02760, ORUFI01G11850, ORUFI01G06090, ORUFI03G00860, ORUFI05G28830, ORUFI02G31880, ORUFI03G08130, ORUFI08G26240, ORUFI06G04980, ORUFI01G07500,
ORUFI01G42250, ORUFI06G19110, ORUFI08G23070, ORUFI06G19120, ORUFI02G23640, ORUFI08G16210, ORUFI02G18770, ORUFI11G24290, ORUFI05G28430, ORUFI02G02820, ORUFI01G42220, EPlORUG00000001077, ORUFI01G38320, ORUFI12G05980, ORUFI01G42530, ORUFI08G25340, ORUFI04G18420, ORUFI02G20750, ORUFI10G08610, ORUFI05G14130, ORUFI01G34240, ORUFI08G01190, ORUFI11G23970, ORUFI05G26510, ORUFI02G02450,
ORUFI03G31160, ORUFI07G28140, ORUFI05G19500, ORUFI04G27870, ORUFI03G12890, ORUFI03G03390, ORUFI08G10440, ORUFI07G14040, ORUFI03G25160, ORUFI01G41880, ORUFI09G20840, ORUFI11G23650, ORUFI08G25310, ORUFI04G04600, ORUFI11G14700, ORUFI09G08800, EPlORUG00000000709, ORUFI08G10550, ORUFI10G02570, ORUFI11G09890, ORUFI02G32430, ORUFI07G16010, ORUFI03G07970, ORUFI06G21450, ORUFI05G17190,
ORUFI04G32240, ORUFI07G14790, ORUFI01G14280, ORUFI10G07990, ORUFI10G02210, ORUFI08G17780, ORUFI07G23600, ORUFI12G06970, ORUFI04G09590, ORUFI04G30080, ORUFI08G22240, ORUFI05G23420, ORUFI09G08500, ORUFI09G06090, ORUFI10G00190, ORUFI01G15590, ORUFI02G05740, EPlORUG00000000595, ORUFI10G20660, ORUFI03G25530, ORUFI05G25790, ORUFI02G19100, ORUFI01G43210, EPlORUG00000000309, ORUFI09G07890,
ORUFI06G04030, ORUFI02G33860, ORUFI12G14380, ORUFI03G03870, ORUFI04G06200, ORUFI02G18940, ORUFI05G20650, ORUFI01G40080, ORUFI02G16230, ORUFI05G02370, ORUFI03G18230, ORUFI05G06030, ORUFI03G33120, ORUFI01G04670, ORUFI04G30050, ORUFI05G02080, ORUFI01G16540, ORUFI01G29620, ORUFI12G05890, ORUFI06G18110, ORUFI01G21740, ORUFI01G31440, ORUFI01G34120, ORUFI03G24210, ORUFI09G08230,
ORUFI08G25660, ORUFI12G06960, ORUFI11G08150, ORUFI08G07630, ORUFI04G20950, ORUFI02G23260, ORUFI07G10860, ORUFI10G17760, ORUFI03G03570, ORUFI11G13180, ORUFI12G14970, ORUFI04G07990, ORUFI11G07450, ORUFI04G19070, ORUFI11G18160, ORUFI04G22010, ORUFI06G06940, ORUFI03G39520, ORUFI01G49190, EPlORUG00000000685, ORUFI05G00870, ORUFI07G22510, ORUFI03G35440, ORUFI04G06120, ORUFI07G03780,
ORUFI01G01520, ORUFI01G03570, ORUFI06G01500, ORUFI08G14000, ORUFI04G09790, ORUFI02G02990, ORUFI07G27970, ORUFI10G01370, ORUFI05G05140, ORUFI03G27960, ORUFI10G11280, ORUFI03G35040, ORUFI11G13530, ORUFI11G11250, ORUFI03G43350, ORUFI01G21560, ORUFI07G22890, ORUFI02G23680, ORUFI04G26180, ORUFI09G17570, ORUFI02G35420, ORUFI01G06510, ORUFI02G20160, ORUFI08G21690, ORUFI11G03190,
ORUFI01G10810, ORUFI06G11730, ORUFI01G05560, ORUFI12G18920, ORUFI03G34370, ORUFI12G22600, ORUFI04G18240, ORUFI10G16420, ORUFI09G01530, ORUFI02G12090, ORUFI12G00760, ORUFI01G21810, ORUFI03G05590, ORUFI01G03140, ORUFI03G28020, ORUFI11G02540, ORUFI04G28750, ORUFI09G21730, ORUFI02G11840, ORUFI10G16250, ORUFI10G11330, ORUFI07G24130, ORUFI10G06120, ORUFI03G29610, ORUFI02G36730,
ORUFI07G18990, ORUFI02G08600, ORUFI04G07370, ORUFI07G22250, ORUFI07G23280, ORUFI03G42650, ORUFI05G24050, ORUFI04G07600, ORUFI01G12340, ORUFI07G09750, ORUFI06G05130, ORUFI06G27740, ORUFI08G17140, ORUFI09G09860, ORUFI06G26930, ORUFI11G09600, ORUFI01G03260, ORUFI02G36370, ORUFI06G25200, ORUFI10G00340, ORUFI03G35690, ORUFI12G20890, ORUFI11G24030, ORUFI04G27240, ORUFI09G14920,
ORUFI04G25030, ORUFI03G12690, ORUFI03G25040, ORUFI07G06110, ORUFI03G29780, ORUFI04G20560, ORUFI07G22440, ORUFI02G23850, ORUFI07G20360, ORUFI06G22180, ORUFI03G21280, ORUFI07G24490, ORUFI01G01470, ORUFI11G19740, ORUFI02G00870, ORUFI05G25380, ORUFI06G21020, ORUFI05G05720, ORUFI09G19680, ORUFI10G05970, ORUFI01G13430, ORUFI01G17000, ORUFI08G15870, ORUFI02G09260, ORUFI10G02960,
ORUFI09G03910, ORUFI08G24010, ORUFI10G10650, ORUFI03G10070, ORUFI05G03750, ORUFI03G26660, ORUFI05G21790, ORUFI02G05950, ORUFI10G11550, ORUFI11G06470, ORUFI04G03660, ORUFI09G00120, ORUFI08G13800, ORUFI02G01110, ORUFI12G11170, ORUFI02G32330, ORUFI03G11960, ORUFI08G04950, ORUFI05G01870, ORUFI07G05950, ORUFI06G02410, ORUFI12G07810, ORUFI01G23810, ORUFI08G17520, ORUFI10G13760,
ORUFI10G01090, ORUFI04G00350, ORUFI09G20650, ORUFI07G16770, ORUFI08G07870, ORUFI02G07730, ORUFI10G03170, ORUFI12G02440, ORUFI06G11710, ORUFI09G08620, ORUFI06G04110, ORUFI02G24880, ORUFI02G18750, ORUFI05G19750, ORUFI01G31850, ORUFI06G17200, ORUFI03G05680, ORUFI05G08230, ORUFI11G10960, ORUFI03G16450, ORUFI01G06490, ORUFI03G03490, ORUFI01G01010, ORUFI05G18090, ORUFI05G17240,
ORUFI10G18260, ORUFI11G23430, ORUFI07G19160, ORUFI02G12710, EPlORUG00000000365, ORUFI02G10530, ORUFI05G28100, ORUFI11G07350, ORUFI10G17070, ORUFI06G07440, ORUFI05G24130, ORUFI12G04680, ORUFI04G19180, ORUFI01G46780, ORUFI02G19810, ORUFI01G26230, ORUFI02G11310, ORUFI01G24380, ORUFI06G02270, ORUFI10G08990, ORUFI04G14850, EPlORUG00000002311, ORUFI02G10640, ORUFI12G17870, ORUFI09G05280,
ORUFI08G02840, ORUFI01G38770, ORUFI08G04990, ORUFI11G11590, ORUFI10G14040, ORUFI03G19640, ORUFI04G14880, ORUFI03G11720, ORUFI08G06440, ORUFI07G22010, ORUFI03G21250, ORUFI04G00600, ORUFI05G29400, ORUFI01G27290, ORUFI01G37720, ORUFI07G15640, ORUFI07G09240, ORUFI01G07950, ORUFI04G02920, ORUFI08G19500, ORUFI03G17380, ORUFI11G22480, ORUFI03G01170, ORUFI02G22900, ORUFI01G07070,
ORUFI11G09140, ORUFI03G12530, ORUFI04G18570, ORUFI11G03970, ORUFI04G18540, ORUFI04G04020, ORUFI02G13090, ORUFI04G08440, ORUFI12G19740, ORUFI09G18870, ORUFI06G00760, ORUFI01G20070, ORUFI03G07960, ORUFI01G29560, ORUFI04G14480, ORUFI08G20120, ORUFI10G19130, ORUFI03G00910, ORUFI04G26030, ORUFI02G19020, ORUFI11G14450, ORUFI08G18070, ORUFI08G02620, ORUFI04G05960, ORUFI01G22310,
ORUFI07G21540, ORUFI03G39440, ORUFI01G28240, ORUFI01G38530, ORUFI03G32880, ORUFI11G20750, ORUFI02G38690, ORUFI01G05480, ORUFI07G11000, ORUFI08G05010, ORUFI12G01320, ORUFI03G36100, ORUFI03G40600, ORUFI02G27560, ORUFI03G31710, ORUFI12G12630, ORUFI04G16910, ORUFI01G12270, ORUFI11G06290, ORUFI02G17460, ORUFI04G31540, ORUFI02G39890, EPlORUG00000000788, ORUFI05G22900, ORUFI03G34740,
ORUFI11G02160, ORUFI12G20260, ORUFI03G35350, ORUFI06G01110, ORUFI03G42440, ORUFI05G22040, ORUFI04G12100, ORUFI04G18330, ORUFI01G04450, ORUFI07G13700, ORUFI05G01610, ORUFI08G18640, ORUFI10G07220, ORUFI03G25520, ORUFI03G42910, ORUFI01G47320, ORUFI03G18660, ORUFI04G14390, ORUFI07G11560, ORUFI04G08470, ORUFI01G03950, ORUFI07G03850, EPlORUG00000002434, ORUFI01G24440, ORUFI11G07260,
ORUFI09G15870, ORUFI02G33430, ORUFI01G18870, ORUFI02G18720, ORUFI05G15780, ORUFI12G17680, ORUFI12G05870, ORUFI05G30080, ORUFI05G09920, ORUFI06G16150, ORUFI01G23870, ORUFI06G26620, ORUFI06G16830, ORUFI11G20550, ORUFI03G24610, ORUFI04G22650, ORUFI07G26230, ORUFI04G32120, ORUFI08G21320, ORUFI06G03400, ORUFI04G08770, ORUFI04G21500, ORUFI08G08860, ORUFI02G10760, ORUFI12G00220,
ORUFI01G12430, ORUFI02G24820, ORUFI11G13430, ORUFI08G09440, ORUFI01G46170, ORUFI09G16530, ORUFI07G09710, ORUFI10G04690, ORUFI11G11830, ORUFI12G04690, ORUFI04G17890, ORUFI03G42420, ORUFI07G19850, ORUFI01G47600, ORUFI02G10500, ORUFI07G17250, ORUFI02G37890, ORUFI06G11760, ORUFI10G02040, ORUFI08G00290, ORUFI12G09380, ORUFI01G41260, ORUFI01G41950, ORUFI04G22200, ORUFI02G37150,
ORUFI08G16100, ORUFI06G09980, ORUFI07G14980, ORUFI02G34020, ORUFI08G03540, ORUFI07G22260, ORUFI03G31890, ORUFI09G15340, ORUFI06G23560, ORUFI06G18610, ORUFI08G00420, ORUFI01G10600, ORUFI07G16850, ORUFI07G21920, ORUFI12G03880, ORUFI06G24750, ORUFI06G01030, ORUFI02G32390, ORUFI07G04200, ORUFI05G11280, ORUFI03G01840, ORUFI07G18460, ORUFI01G43560, ORUFI07G12370, ORUFI12G08610,
ORUFI09G13100, ORUFI02G03340, ORUFI07G02920, ORUFI12G04160, ORUFI09G09680, ORUFI03G11870, ORUFI05G27430, ORUFI01G26060, ORUFI01G32340, ORUFI11G22820, ORUFI03G01470, ORUFI10G01980, ORUFI09G15210, ORUFI08G04310, ORUFI04G28430, ORUFI01G01730, ORUFI11G05190, ORUFI08G01290, ORUFI04G25080, ORUFI05G18620, ORUFI05G29200, ORUFI05G06880, ORUFI10G11200, ORUFI02G28320, ORUFI01G45530,
ORUFI02G20830, ORUFI04G07460, ORUFI07G19770, ORUFI02G31030, ORUFI03G40990, ORUFI01G09450, ORUFI03G40170, ORUFI03G33270, ORUFI01G08470, ORUFI08G11590, ORUFI05G12500, ORUFI01G21940, ORUFI01G12660, ORUFI11G02830, ORUFI03G28140, ORUFI01G22160, ORUFI07G21770, ORUFI12G03470, ORUFI09G01770, ORUFI06G23330, ORUFI12G22550, ORUFI04G28990, ORUFI03G35730, ORUFI01G45070, ORUFI07G15450,
ORUFI04G05330, ORUFI04G26210, ORUFI01G15180, ORUFI05G22680, ORUFI03G01980, ORUFI07G09040, ORUFI02G20680, EPlORUG00000000666, ORUFI06G12490, ORUFI09G21480, ORUFI01G40200, ORUFI09G14680, ORUFI06G14940, ORUFI06G06930, ORUFI05G24090, ORUFI06G13690, ORUFI02G11500, ORUFI03G33890, ORUFI05G21890, ORUFI01G14360, ORUFI10G19850, ORUFI12G14390, ORUFI08G00870, ORUFI05G21550, ORUFI01G21610,
ORUFI04G17480, ORUFI05G01800, ORUFI10G13410, ORUFI03G37320, ORUFI08G04210, ORUFI02G16270, ORUFI12G07250, ORUFI12G00200, ORUFI04G28420, ORUFI02G38980, ORUFI06G14250, ORUFI06G16710, ORUFI01G27480, ORUFI03G12980, ORUFI02G34600, ORUFI08G02450, ORUFI03G00960, ORUFI02G02130, ORUFI04G23060, ORUFI02G31310, ORUFI05G21410, ORUFI11G00050, ORUFI03G05550, ORUFI06G04870, ORUFI03G20470,
ORUFI06G12970, ORUFI06G26690, ORUFI11G04430, ORUFI02G03250, ORUFI02G34380, ORUFI06G17840, ORUFI05G26650, ORUFI10G06250, ORUFI10G14620, ORUFI04G09580, ORUFI10G17120, ORUFI03G20830, ORUFI02G23860, ORUFI02G12360, ORUFI03G02050, ORUFI04G19940, ORUFI03G38340, ORUFI02G15570, ORUFI06G05870, ORUFI02G00410, ORUFI01G37420, ORUFI03G43320, ORUFI06G04780, ORUFI10G10840, ORUFI10G03790,
ORUFI03G40020, ORUFI01G46680, ORUFI02G24400, ORUFI11G16900, ORUFI12G12350, ORUFI03G32960, ORUFI05G12770, ORUFI01G11710, EPlORUG00000002912, ORUFI02G09490, ORUFI10G08060, ORUFI02G27900, ORUFI06G02050, ORUFI12G02790, ORUFI01G03940, ORUFI05G28540, ORUFI04G06770, ORUFI09G12830, ORUFI05G26490, ORUFI04G07490, ORUFI07G01550, ORUFI04G16300, ORUFI10G19190, ORUFI12G16990, ORUFI05G12450,
ORUFI03G34650, ORUFI07G02350, ORUFI05G02780, ORUFI05G01220, ORUFI08G16670, ORUFI07G26020, ORUFI06G00830, ORUFI02G24600, EPlORUG00000000034, ORUFI03G35030, ORUFI03G20080, ORUFI01G08350, ORUFI04G19770, ORUFI05G03760, ORUFI08G18780, ORUFI02G17270, ORUFI05G16870, ORUFI12G01360, ORUFI05G08440, ORUFI05G06700, ORUFI04G09490, ORUFI10G18510, EPlORUG00000000322, ORUFI04G07070, ORUFI11G15670,
ORUFI12G18760, ORUFI10G00120, ORUFI06G07870, EPlORUG00000000362, ORUFI01G34810, ORUFI03G40550, ORUFI10G13050, ORUFI12G02960, ORUFI02G11460, ORUFI07G27340, ORUFI06G23080, ORUFI07G24430, ORUFI09G15900, ORUFI01G36220, ORUFI09G17980, ORUFI05G19590, ORUFI03G43410, ORUFI02G38340, ORUFI11G05560, ORUFI09G15720, ORUFI03G17690, ORUFI03G42190, ORUFI01G31950, ORUFI12G13590, ORUFI08G05490,
ORUFI11G08690, ORUFI12G20830, ORUFI11G08900, ORUFI10G07520, ORUFI09G02380, ORUFI08G10690, ORUFI09G10060, ORUFI04G30590, ORUFI12G16980, ORUFI03G40930, ORUFI09G16460, ORUFI01G24650, ORUFI06G00990, ORUFI05G09870, ORUFI03G38680, ORUFI09G04810, EPlORUG00000000068, ORUFI02G12280, ORUFI06G29900, ORUFI07G15790, ORUFI04G15430, ORUFI01G02210, ORUFI03G27990, ORUFI01G48730, ORUFI01G16820,
ORUFI02G08710, ORUFI03G18500, ORUFI06G13970, ORUFI09G12080, ORUFI06G21610, ORUFI03G36180, ORUFI12G07600, ORUFI03G14490, ORUFI01G45770, ORUFI06G23760, ORUFI09G11660, ORUFI01G40050, ORUFI10G13290, ORUFI03G37350, ORUFI01G08160, ORUFI01G20860, ORUFI07G10070, ORUFI01G34030, ORUFI03G39080, ORUFI05G12290, ORUFI08G02110, ORUFI02G00170, ORUFI07G12060, ORUFI01G25730, ORUFI05G07630,
ORUFI09G18500, ORUFI03G04390, ORUFI02G37030, ORUFI12G20580, ORUFI05G01700, ORUFI05G11690, ORUFI06G19800, ORUFI08G23160, ORUFI01G28690, ORUFI08G02940, ORUFI07G14970, ORUFI08G18560, ORUFI01G42720, ORUFI09G00160, ORUFI03G15680, ORUFI03G08030, ORUFI06G13890, ORUFI12G16210, ORUFI01G31080, ORUFI03G21800, ORUFI10G14600, ORUFI01G17250, ORUFI09G08810, ORUFI08G02010, ORUFI01G42280,
ORUFI08G00480, ORUFI07G20080, ORUFI01G28100, ORUFI12G16150, ORUFI04G08520, ORUFI11G08820, EPlORUG00000000967, ORUFI05G29270, ORUFI01G10930, ORUFI02G38220, ORUFI06G13610, ORUFI07G17100, ORUFI07G02560, ORUFI01G35840, ORUFI04G22300, ORUFI11G03140, ORUFI05G13700, ORUFI09G17250, ORUFI04G09970, ORUFI09G11230, ORUFI08G04830, ORUFI04G30270, ORUFI01G14510, ORUFI05G25060, ORUFI02G30500,
ORUFI03G13030, ORUFI09G05090, ORUFI01G19070, ORUFI04G07140, ORUFI02G00540, ORUFI09G17070, ORUFI10G15790, ORUFI04G00920, ORUFI04G29380, ORUFI01G10280, ORUFI09G13520, ORUFI08G07060, EPlORUG00000000313, ORUFI01G25740, ORUFI07G13430, ORUFI01G49140, ORUFI08G04780, ORUFI07G20680, ORUFI04G14370, ORUFI02G09700, ORUFI04G05010, ORUFI05G16580, ORUFI01G35660, ORUFI08G17580, ORUFI09G10670,
ORUFI06G16470, ORUFI07G11940, ORUFI07G08880, ORUFI01G44760, ORUFI01G40090, ORUFI04G29830, ORUFI02G25310, ORUFI03G01790, ORUFI02G01890, ORUFI11G05460, ORUFI02G31650, ORUFI02G32230, ORUFI03G34920, ORUFI12G21190, ORUFI11G01540, ORUFI07G03080, ORUFI04G19150, ORUFI12G12320, ORUFI10G14280, ORUFI01G16100, ORUFI08G15350, EPlORUG00000001301, ORUFI04G21650, ORUFI12G12760, ORUFI04G10770,
ORUFI07G06900, ORUFI07G18900, ORUFI01G02570, ORUFI09G16220, ORUFI05G11880, ORUFI02G24330, ORUFI03G31200, ORUFI01G34510, ORUFI01G13910, ORUFI09G14400, ORUFI11G03230, ORUFI03G01620, ORUFI04G26010, ORUFI06G19930, ORUFI05G08730, ORUFI02G17570, ORUFI02G01710, ORUFI08G14850, ORUFI08G09290, ORUFI09G21820, ORUFI11G19230, ORUFI08G21310, ORUFI03G13760, ORUFI08G08610, ORUFI03G27630,
ORUFI06G09640, ORUFI12G14080, ORUFI11G18900, ORUFI06G03780, ORUFI03G31140, ORUFI01G23000, ORUFI01G13360, ORUFI12G19430, ORUFI05G12600, ORUFI02G22030, ORUFI02G07000, ORUFI12G09290, ORUFI05G23070, ORUFI01G33710, ORUFI03G12430, ORUFI12G10240, ORUFI05G26460, ORUFI04G20850, ORUFI12G18020, ORUFI05G17000, ORUFI04G08370, ORUFI10G01390, ORUFI03G35940, ORUFI07G09440, ORUFI01G48410,
ORUFI07G02680, ORUFI07G20120, ORUFI02G17820, ORUFI10G16240, ORUFI12G18910, ORUFI12G16120, ORUFI04G25670, ORUFI08G16540, ORUFI10G02220, ORUFI06G14220, ORUFI12G20330, ORUFI08G05500, ORUFI01G43480, ORUFI12G19800, ORUFI01G01300, ORUFI06G06440, ORUFI08G14660, ORUFI03G32430, ORUFI06G24580, ORUFI05G13250, ORUFI05G28850, ORUFI04G27610, ORUFI03G05810, ORUFI02G20930, ORUFI03G29720,
ORUFI08G03110, ORUFI12G04730, ORUFI01G32700, EPlORUG00000000508, ORUFI05G17990, ORUFI03G41350, ORUFI02G20560, ORUFI03G04140, EPlORUG00000000520, ORUFI05G20670, ORUFI12G02670, ORUFI11G08250, ORUFI08G17970, ORUFI07G19240, ORUFI07G14750, ORUFI03G33940, ORUFI03G42000, ORUFI03G39920, ORUFI05G05040, ORUFI03G18190, ORUFI01G15350, ORUFI03G08590, ORUFI09G14110, ORUFI07G19410, ORUFI02G39940,
ORUFI06G14390, ORUFI01G31430, ORUFI05G00660, ORUFI07G18210, ORUFI05G05240, ORUFI01G14890, ORUFI07G01380, ORUFI04G31550, ORUFI07G02050, ORUFI10G14460, ORUFI02G29530, ORUFI02G14510, ORUFI07G19890, ORUFI07G27440, ORUFI07G23930, ORUFI01G11100, ORUFI10G14840, ORUFI02G35750, ORUFI09G05250, ORUFI12G02840, ORUFI06G08860, ORUFI01G41130, ORUFI03G11200, ORUFI10G03660, EPlORUG00000002840,
ORUFI08G16980, ORUFI02G25580, ORUFI02G27580, ORUFI10G08120, ORUFI06G10130, ORUFI08G12500, ORUFI02G07640, ORUFI03G36500, ORUFI08G05110, ORUFI06G04420, ORUFI11G20600, ORUFI01G07010, ORUFI04G26350, ORUFI08G02710, ORUFI11G23560, ORUFI09G20340, ORUFI10G12250, ORUFI11G17540, ORUFI02G23650, ORUFI08G25640, ORUFI07G22220, ORUFI02G17280, ORUFI04G30180, ORUFI03G06900, ORUFI08G14800,
ORUFI02G07210, ORUFI05G01790, ORUFI06G28730, ORUFI01G46180, ORUFI05G01230, ORUFI05G27230, ORUFI01G38420, ORUFI07G16240, ORUFI07G27680, ORUFI10G06070, ORUFI04G27680, ORUFI03G24000, ORUFI12G17050, ORUFI05G15960, ORUFI08G06750, ORUFI03G38990, ORUFI01G40590, ORUFI01G34390, ORUFI11G08860, ORUFI01G45040, ORUFI01G16610, ORUFI06G02860, ORUFI07G03700, ORUFI04G19750, ORUFI11G01430,
ORUFI03G12720, ORUFI06G12370, ORUFI12G18210, ORUFI01G29020, ORUFI07G22700, ORUFI10G04040, ORUFI01G12760, ORUFI08G12990, ORUFI10G19410, ORUFI01G48720, ORUFI08G16370, ORUFI07G18290, ORUFI04G25810, ORUFI04G07080, ORUFI07G08630, ORUFI11G25510, ORUFI03G30610, ORUFI11G04120, ORUFI06G04430, ORUFI08G26570, ORUFI10G03390, ORUFI08G04470, ORUFI08G01940, ORUFI02G00560, ORUFI02G00940,
ORUFI09G15950, ORUFI08G22480, ORUFI07G18730, ORUFI10G17950, ORUFI09G05430, ORUFI12G16710, ORUFI01G26910, ORUFI01G12030, ORUFI04G14520, ORUFI02G27870, ORUFI02G20350, ORUFI02G26540, ORUFI02G15500, ORUFI09G22010, ORUFI05G29410, ORUFI12G12620, ORUFI03G17530, ORUFI02G37710, ORUFI02G37770, ORUFI04G08220, ORUFI04G17050, ORUFI01G49440, ORUFI07G01220, ORUFI04G10330, ORUFI09G04400
